Dimethylallyl diphosphate biosynthesis in Janibacter limosus

Class: Isoprenoid biosynthesis. Proteins placed by automatic annotation (unreviewed entries).

Sub-pathway: dimethylallyl diphosphate from (2E)-4-hydroxy-3-methylbutenyl diphosphate
Step 1 of 1: 4-hydroxy-3-methylbut-2-enyl diphosphate reductase (EC 1.17.7.4). Genes: ispH (EXU32_11805, A0A4P6MYW0)
  isopentenyl diphosphate + 2 oxidized [2Fe-2S]-[ferredoxin] + H2O = (2E)-4-hydroxy-3-methylbut-2-enyl diphosphate + 2 reduced [2Fe-2S]-[ferredoxin] + 2 H(+) [RHEA:24488]
  dimethylallyl diphosphate + 2 oxidized [2Fe-2S]-[ferredoxin] + H2O = (2E)-4-hydroxy-3-methylbut-2-enyl diphosphate + 2 reduced [2Fe-2S]-[ferredoxin] + 2 H(+) [RHEA:24825]
